L-proline degradation into L-glutamate in Paenibacillus endophyticus

Class: Amino-acid degradation. Proteins placed by automatic annotation (unreviewed entries).

Sub-pathway: L-glutamate from L-proline
Step 1 of 2: proline dehydrogenase (EC 1.5.5.2). Genes: FHS16_003500 (A0A7W5C959), FHS16_003779 (A0A7W5CAQ0), FHS16_004832 (A0A7W5GCE9)
  L-proline + a quinone = (S)-1-pyrroline-5-carboxylate + a quinol + H(+) [RHEA:23784]
